Organism: Drosophila melanogaster

Receptors in cell-cell communication lists:
1. CG45263: listed by FlyPhoneDB2; other; moderate rank; prediction

Ligand: Tango10